Nucleotide excision repair - Uncultured Sphingopyxis sp. UC10
KEGG pathway sphu03420
Organism: Uncultured Sphingopyxis sp. UC10 (Prokaryotes > Bacteria > Alphaproteobacteria > Sphingopyxis)
Derived from the reference map by orthology, which does not show that the pathway is active here.
Class: Genetic Information Processing > Replication and repair

Nucleotide excision repair (NER) is a mechanism to recognize and repair bulky DNA damage caused by compounds, environmental carcinogens, and exposure to UV-light. In humans hereditary defects in the NER pathway are linked to at least three diseases: xeroderma pigmentosum (XP), Cockayne syndrome (CS), and trichothiodystrophy (TTD). The repair of damaged DNA involves at least 30 polypeptides within two different sub-pathways of NER known as transcription-coupled repair (TCR-NER) and global genome repair (GGR-NER). TCR refers to the expedited repair of lesions located in the actively transcribed strand of genes by RNA polymerase II (RNAP II). In GGR-NER the first step of damage recognition involves XPC-hHR23B complex together with XPE complex (in prokaryotes, uvrAB complex). The following steps of GGR-NER and TCR-NER are similar.

## Genes
  SPPYR_0468: Transcription-repair coupling factor [K03723; EC 5.6.2.4]
  uvrB (SPPYR_2460): excinulease of nucleotide excision repair, DNA damage recognition component [K03702]
  uvrC (SPPYR_1721): UvrABC system protein C [K03703]
  uvrD (SPPYR_1980): putative DNA helicase II homolog [K03657; EC 5.6.2.4]
  polA (SPPYR_2621): DNA polymerase I [K02335; EC 2.7.7.7]
  ligA (SPPYR_0255): DNA ligase [K01972; EC 6.5.1.2]
